Organism: Antarctobacter aquimaris. Proteins placed by automatic annotation (unreviewed entries).

Sub-pathway: 5-aminolevulinate from glycine
Step 1 of 1: 5-aminolevulinate synthase (EC 2.3.1.37). Genes: hemA_1 (MAA8898_00026, A0A238JM54), hemA_2 (MAA8898_03068, A0A238KQB8)
  succinyl-CoA + glycine + H(+) = 5-aminolevulinate + CO2 + CoA [RHEA:12921]

Sub-pathway: coproporphyrinogen-III from 5-aminolevulinate
Step 1 of 4: porphobilinogen synthase (EC 4.2.1.24). Genes: hemB (MAA8898_03095, A0A238KPY6)
  2 5-aminolevulinate = porphobilinogen + 2 H2O + H(+) [RHEA:24064]
Step 2 of 4: hydroxymethylbilane synthase (EC 2.5.1.61). Genes: hemC (MAA8898_00098, A0A238JQD3)
  4 porphobilinogen + H2O = hydroxymethylbilane + 4 NH4(+) [RHEA:13185]
Step 4 of 4: uroporphyrinogen decarboxylase (EC 4.1.1.37). Genes: hemE (MAA8898_00099, A0A238JMR7)
  uroporphyrinogen III + 4 H(+) = coproporphyrinogen III + 4 CO2 [RHEA:19865]

Sub-pathway: protoporphyrin-IX from protoporphyrinogen-IX
Step 1 of 1. Genes: MAA8898_00489 (A0A238JTN8)
  protoporphyrinogen IX + 3 A = protoporphyrin IX + 3 AH2 [RHEA:62000]

Pathway: protoporphyrin-IX biosynthesis (porphyrin-containing compound metabolism) in Antarctobacter aquimaris.
